Organism: Canis lupus familiaris
Source: Rat Genome Database Pathway Ontology annotations
Evidence codes: ISO sequence orthology

Genes annotated directly (23):
- AMBRA1 (autophagy and beclin 1 regulator 1): ISO PMID:23065344
- ATG7 (autophagy related 7): ISO PMID:25840011
- ATXN3 (ataxin 3): ISO PMID:25995186
- BECN1 (beclin 1): ISO PMID:23065344
- BNIP3 (BCL2 interacting protein 3): ISO PMID:23065344
- BNIP3L (BCL2 interacting protein 3 like): ISO PMID:23065344
- CSNK2A1 (casein kinase 2 alpha 1): ISO PMID:25840011
- CSNK2A2 (casein kinase 2 alpha 2): ISO PMID:25840011
- CSNK2B (casein kinase 2 beta): ISO PMID:25840011
- FUNDC1 (FUN14 domain containing 1): ISO PMID:25840011
- OPTN (optineurin): ISO PMID:25995186
- PARL (presenilin associated rhomboid like): ISO PMID:25526784
- PGAM5 (PGAM family member 5, mitochondrial serine/threonine protein phosphatase): ISO PMID:25840011
- PINK1 (PTEN induced kinase 1): ISO PMID:23065344
- PRKN (parkin RBR E3 ubiquitin protein ligase): ISO PMID:23065344
- SQSTM1 (sequestosome 1): ISO PMID:23065344
- SRC (SRC proto-oncogene, non-receptor tyrosine kinase): ISO PMID:25840011
- TOMM7 (translocase of outer mitochondrial membrane 7): ISO PMID:25526784
- UBE2L3 (ubiquitin conjugating enzyme E2 L3): ISO PMID:25995186
- ULK1 (unc-51 like autophagy activating kinase 1): ISO PMID:25840011
- USP15 (ubiquitin specific peptidase 15): ISO PMID:25995186
- USP30 (ubiquitin specific peptidase 30): ISO PMID:25995186
- USP8 (ubiquitin specific peptidase 8): ISO PMID:25995186

Pathway: mitochondrial autophagy pathway
Damage to mitochondria will promote mitophagy, the mitochondrial autophagy pathway. It exhibits features common to macroautophagy or the regular autophagy, and also features that are distinct. Under more sustained stress, the cell will promote apoptosis. Translocation of cardiolipin, the signature phospholipid of the mitochondrial inner membrane, to the outer membrane, provides a signal of mitochondrial dysfunction.
Identifier: PW:0001842
Parent terms: is a cellular autophagy pathway; part of mitochondria homeostasis pathway
Child terms with annotated genes: altered mitochondrial autophagy pathway (2)
